# Vesicle trafficking > exocytic trafficking > Exocyst complex

Organism: Solanum tuberosum
Source: MapMan bin assignment (Mercator4 v7, UniTato)

Vesicle trafficking > exocytic trafficking > Exocyst complex > component *(EXO70) (24):
- Soltu.DM.03G037000
- Soltu.DM.11G007250
- Soltu.DM.04G032530
- Soltu.DM.06G031080
- Soltu.DM.12G008630
- Soltu.DM.03G024710
- Soltu.DM.03G007930
- Soltu.DM.05G012370
- Soltu.DM.02G034430
- Soltu.DM.06G022280
- Soltu.DM.05G025380
- Soltu.DM.08G018500
- Soltu.DM.04G006530
- Soltu.DM.08G014250
- Soltu.DM.09G007300
- Soltu.DM.09G007290
- Soltu.DM.10G025400
- Soltu.DM.01G007530
- Soltu.DM.11G026460
- Soltu.DM.03G029230
- Soltu.DM.02G030940
- Soltu.DM.06G004500
- Soltu.DM.09G007280
- Soltu.DM.12G004040

Vesicle trafficking > exocytic trafficking > Exocyst complex > component *(SEC3) (2):
- Soltu.DM.11G018120
- Soltu.DM.12G005520

Vesicle trafficking > exocytic trafficking > Exocyst complex > component *(SEC5) (2):
Soltu.DM.04G027070, Soltu.DM.12G007680

Vesicle trafficking > exocytic trafficking > Exocyst complex > component *(SEC6) (1):
Soltu.DM.04G028330

22 > 4 > 1 > 5 (1):
- Soltu.DM.11G004380

Vesicle trafficking > exocytic trafficking > Exocyst complex > component *(SEC10) (3):
- Soltu.DM.03G013660
- Soltu.DM.11G012730
- Soltu.DM.11G012740

Vesicle trafficking > exocytic trafficking > Exocyst complex > component *(SEC15) (2):
Soltu.DM.09G023610, Soltu.DM.12G004110

Vesicle trafficking > exocytic trafficking > Exocyst complex > component *(EXO84) (4):
- Soltu.DM.02G012010
- Soltu.DM.03G037660
- Soltu.DM.04G001160
- Soltu.DM.09G021740

Identifier: 22.4.1
Parent bin: Vesicle trafficking > exocytic trafficking
Child terms with annotated genes: Vesicle trafficking > exocytic trafficking > Exocyst complex > component *(EXO70) (24); Vesicle trafficking > exocytic trafficking > Exocyst complex > component *(SEC3) (2); Vesicle trafficking > exocytic trafficking > Exocyst complex > component *(SEC5) (2); Vesicle trafficking > exocytic trafficking > Exocyst complex > component *(SEC6) (1); 22 > 4 > 1 > 5 (1); Vesicle trafficking > exocytic trafficking > Exocyst complex > component *(SEC10) (3); Vesicle trafficking > exocytic trafficking > Exocyst complex > component *(SEC15) (2); Vesicle trafficking > exocytic trafficking > Exocyst complex > component *(EXO84) (4)
